MapMan bin: Protein translocation > nucleus > nucleocytoplasmic transport > nuclear transport receptor activities > transport karyopherin (MOS14)
Species: Oryza sativa Japonica Group
Database: MapMan bin assignment (MapMan store resource 541)
Identifier: 23.5.2.1.13
Parent bin: Protein translocation > nucleus > nucleocytoplasmic transport > nuclear transport receptor activities

Genes assigned to this bin (1):
- LOC9270745 (transportin MOS14)
